Pathway: beta-Lactam resistance - Nitrospira moscoviensis
KEGG pathway nmv01501
Organism: Nitrospira moscoviensis (Prokaryotes > Bacteria > Nitrospirota > Nitrospira)
Derived from the reference map by orthology, which does not show that the pathway is active here.
Class: Human Diseases > Drug resistance: antimicrobial

## Interactions and regulation (reference wiring, genes placed by orthology)
- Key: -> activation, -| inhibition, => induced expression, =| repressed expression, --- binding, -+- dissociation, ..> indirect effect, -/- lost interaction, ... state change.
- beta-Lactam antibiotics -| mrcA; mrdA; ftsI; the complex of acrB group (acrB, NITMOv2_0022 [acrB], NITMOv2_0025 [acrB], NITMOv2_0882 [acrB], NITMOv2_3976 [acrB]) + NITMOv2_0021 [acrA] group (NITMOv2_0021 [acrA], NITMOv2_0024 [acrA], NITMOv2_0595 [acrA], NITMOv2_0883 [acrA], NITMOv2_1476 [acrA], NITMOv2_2502 [acrA], NITMOv2_3232 [acrA], NITMOv2_3977 [acrA]) + ttgC group (ttgC, NITMOv2_1158 [tolC], NITMOv2_1475 [tolC], NITMOv2_3577 [tolC], NITMOv2_3227 [oprM], NITMOv2_3233 [oprM])
- beta-Lactam antibiotics -> ampG (indirect effect)
- ampG -> nagZ (indirect effect)

## Genes
- ampG (NITMOv2_2308): Muropeptide MFS transporter AmpG [K08218]
- nagZ (NITMOv2_0180): Beta-N-acetylglucosaminidase [K01207; EC 3.2.1.52]
- NITMOv2_0021: putative RND efflux system, membrane fusion protein [K03585]
- NITMOv2_0024: RND efflux system, membrane fusion protein [K03585]
- NITMOv2_0595: putative Acriflavine resistance protein acrA [K03585]
- NITMOv2_0883: putative Multidrug efflux transporter, membrane fusion protein [K03585]
- NITMOv2_1476: putative Membrane-fusion protein of multidrug efflux transporter [K03585]
- NITMOv2_2502: Putative Membrane-fusion protein of multidrug efflux transporter [K03585]
- NITMOv2_3232: hypothetical protein [K03585]
- NITMOv2_3977: RND-type efflux transporter, membrane-fusion protein [K03585]
- NITMOv2_0022: Multidrug efflux system protein [K18138]
- NITMOv2_0025: Multidrug efflux system protein [K18138]
- acrB (NITMOv2_0594): Acriflavin resistance protein acrB [K18138]
- NITMOv2_0882: putative Multidrug efflux transporter [K18138]
- acrB (NITMOv2_1477): RND-type permease AcrB [K18138]
- acrB (NITMOv2_2501): RND-type permease AcrB [K18138]
- NITMOv2_3976: RND-type efflux transporter, transmembrane pump [K18138]
- ttgC (NITMOv2_0026): RND efflux system, outer membrane factor lipoprotein [K18139]
- NITMOv2_3227: putative Multidrug resistance outer membrane protein [K18139]
- NITMOv2_3233: Outer membrane efflux protein [K18139]
- NITMOv2_1158: putative Outer membrane efflux protein [K12340]
- NITMOv2_1475: putative Outer membrane protein TolC [K12340]
- NITMOv2_3577: putative Outer membrane efflux protein [K12340]
- mrcA (NITMOv2_4325): Penicillin-binding protein 1A [K05366; EC 2.4.99.28, 3.4.16.4]
- mrdA (NITMOv2_0871): Penicillin-binding protein 2 [K05515; EC 3.4.16.4]
- ftsI (NITMOv2_0616): Peptidoglycan glycosyltransferase [K03587; EC 3.4.16.4]
